Pathway: Pyruvate metabolism - Spirosoma montaniterrae
KEGG pathway smon00620
Organism: Spirosoma montaniterrae (Prokaryotes > Bacteria > Bacteroidota > Spirosoma)
Derived from the reference map by orthology, which does not show that the pathway is active here.
Class: Metabolism > Carbohydrate metabolism

## Pyruvate oxidation, pyruvate => acetyl-CoA (module M00307, complete in this genome)
Step 1: Pyruvate + Thiamin diphosphate => 2-(alpha-Hydroxyethyl)thiamine diphosphate. Pyruvate + Thiamin diphosphate <=> 2-(alpha-Hydroxyethyl)thiamine diphosphate + CO2 (R00014, EC 1.2.4.1). Catalysed by pyruvate dehydrogenase E1 component subunit alpha: AWR27_20680; pyruvate dehydrogenase E1 component subunit beta: AWR27_20915.
Step 2: 2-(alpha-Hydroxyethyl)thiamine diphosphate + Enzyme N6-(lipoyl)lysine <=> [Dihydrolipoyllysine-residue acetyltransferase] S-acetyldihydrolipoyllysine + Thiamin diphosphate (R03270, EC 1.2.4.1). Catalysed by pyruvate dehydrogenase E1 component subunit alpha: AWR27_20680; pyruvate dehydrogenase E1 component subunit beta: AWR27_20915.
Step 3: [Dihydrolipoyllysine-residue acetyltransferase] S-acetyldihydrolipoyllysine <=> Acetyl-CoA + Enzyme N6-(dihydrolipoyl)lysine. Acetyl-CoA + Enzyme N6-(dihydrolipoyl)lysine <=> CoA + [Dihydrolipoyllysine-residue acetyltransferase] S-acetyldihydrolipoyllysine (R02569, EC 2.3.1.12). Catalysed by pyruvate dehydrogenase E2 component (dihydrolipoyllysine-residue acetyltransferase): AWR27_08330.
  Alternative to steps 1-3: Pyruvate => Acetyl-CoA. Pyruvate + CoA + NAD+ <=> Acetyl-CoA + CO2 + NADH + H+ (R00209, EC 1.2.1.104). Catalysed by pyruvate dehydrogenase E1 component subunit alpha: AWR27_20680; pyruvate dehydrogenase E1 component subunit beta: AWR27_20915; dihydrolipoyl dehydrogenase: AWR27_23475, AWR27_24485; pyruvate dehydrogenase E2 component (dihydrolipoyllysine-residue acetyltransferase): AWR27_08330.
Step 4: Enzyme N6-(dihydrolipoyl)lysine <=> Enzyme N6-(lipoyl)lysine. Enzyme N6-(dihydrolipoyl)lysine + NAD+ <=> Enzyme N6-(lipoyl)lysine + NADH + H+ (R07618, EC 1.8.1.4). Catalysed by dihydrolipoyl dehydrogenase: AWR27_23475, AWR27_24485.

## Further reactions
  (S)-Malate <=> Pyruvate + CO2. (S)-Malate + NADP+ <=> Pyruvate + CO2 + NADPH + H+ (R00216, EC 1.1.1.40). Catalysed by malate dehydrogenase (oxaloacetate-decarboxylating)(NADP+): AWR27_00735, AWR27_08255.
  Oxaloacetate <=> (S)-Malate. (S)-Malate + NAD+ <=> Oxaloacetate + NADH + H+ (R00342, EC 1.1.1.37). Catalysed by malate dehydrogenase: AWR27_24675.
  Phosphoenolpyruvate => Pyruvate. ATP + Pyruvate <=> ADP + Phosphoenolpyruvate (R00200, EC 2.7.1.40). Catalysed by pyruvate kinase: AWR27_15385.
  Acetate <=> Acetyl adenylate. ATP + Acetate <=> Diphosphate + Acetyl adenylate (R00316, EC 6.2.1.1). Catalysed by acetyl-CoA synthetase: AWR27_06405.
  Acetyl adenylate <=> Acetyl-CoA. Acetyl adenylate + CoA <=> AMP + Acetyl-CoA (R00236, EC 6.2.1.1). Catalysed by acetyl-CoA synthetase: AWR27_06405.
  Acetyl-CoA => Acetoacetyl-CoA. 2 Acetyl-CoA <=> CoA + Acetoacetyl-CoA (R00238, EC 2.3.1.9). Catalysed by acetyl-CoA C-acetyltransferase: AWR27_04240, AWR27_18405.
  Pyruvate => Oxaloacetate. ATP + Pyruvate + HCO3- <=> ADP + Orthophosphate + Oxaloacetate (R00344, EC 6.4.1.1). Catalysed by pyruvate carboxylase: AWR27_16395.
  Acetyl-CoA => Malonyl-CoA. ATP + Acetyl-CoA + HCO3- <=> ADP + Orthophosphate + Malonyl-CoA (R00742, EC 6.4.1.2). Catalysed by acetyl-CoA carboxylase, biotin carboxylase subunit: AWR27_22105; acetyl-CoA carboxylase carboxyl transferase subunit alpha: AWR27_08980; acetyl-CoA carboxylase carboxyl transferase subunit beta: AWR27_22485; acetyl-CoA carboxylase biotin carboxyl carrier protein: AWR27_22100.
  Oxaloacetate <=> Phosphoenolpyruvate. ATP + Oxaloacetate <=> ADP + Phosphoenolpyruvate + CO2 (R00341, EC 4.1.1.49). Catalysed by phosphoenolpyruvate carboxykinase (ATP): AWR27_04790.
  Phosphoenolpyruvate => Pyruvate. Nucleoside triphosphate + Pyruvate <=> NDP + Phosphoenolpyruvate (R02320, EC 2.7.1.40). Catalysed by pyruvate kinase: AWR27_15385.
  (S)-Malate <=> Fumarate. (S)-Malate <=> Fumarate + H2O (R01082, EC 4.2.1.2). Catalysed by fumarate hydratase, class II: fumC (AWR27_04160).
  (S)-Malate <=> Oxaloacetate. (S)-Malate + FAD <=> Oxaloacetate + FADH2 (R01257, EC 1.1.5.4). Catalysed by malate dehydrogenase (quinone): AWR27_04185.
  Acetaldehyde <=> Acetate. Acetaldehyde + NAD+ + H2O <=> Acetate + NADH + H+ (R00710, EC 1.2.1.3). Catalysed by aldehyde dehydrogenase (NAD+): AWR27_02860.
  (R)-S-Lactoylglutathione => (R)-Lactate. (R)-S-Lactoylglutathione + H2O <=> Glutathione + (R)-Lactate (R01736, EC 3.1.2.6). Catalysed by hydroxyacylglutathione hydrolase: AWR27_02175.
  (R)-S-Lactoylglutathione <=> Methylglyoxal. (R)-S-Lactoylglutathione <=> Glutathione + Methylglyoxal (R02530, EC 4.4.1.5). Catalysed by lactoylglutathione lyase: AWR27_14785.

## Compounds on the reference map, across all species
Pyruvate; Acetyl-CoA; Acetate; Oxaloacetate; Succinate; Formate; Thiamin diphosphate; Phosphoenolpyruvate; Malonyl-CoA; Acetaldehyde; Fumarate; (S)-Malate; (S)-Lactate; Acetyl phosphate; (R)-Lactate; Acetoacetyl-CoA; (S)-Lactaldehyde; Ethanol; Methylglyoxal; (R)-Lactaldehyde; (R)-2-Hydroxybutane-1,2,4-tricarboxylate; (R)-2-Ethylmalate; alpha-Isopropylmalate; Acetylenedicarboxylate; (R)-S-Lactoylglutathione; 2-Hydroxyethylenedicarboxylate; 2-(alpha-Hydroxyethyl)thiamine diphosphate; Acetyl adenylate; 2-Propylmalate; Enzyme N6-(lipoyl)lysine; Enzyme N6-(dihydrolipoyl)lysine; [Dihydrolipoyllysine-residue acetyltransferase] S-acetyldihydrolipoyllysine

## Modules complete in this genome
  Pyruvate oxidation, pyruvate => acetyl-CoA (M00307)

## Related pathways
  Glycolysis / Gluconeogenesis; Citrate cycle (TCA cycle); Fatty acid biosynthesis; Alanine, aspartate and glutamate metabolism; Glycine, serine and threonine metabolism; Valine, leucine and isoleucine biosynthesis; Lysine biosynthesis; Glyoxylate and dicarboxylate metabolism; Propanoate metabolism; Butanoate metabolism; Nicotinate and nicotinamide metabolism
